Pathway: Osteoclast differentiation - Pongo pygmaeus (Bornean orangutan)
KEGG pathway ppyg04380
Organism: Pongo pygmaeus (Bornean orangutan) (Eukaryotes > Animals > Mammals > Primates)
The steps and any description are KEGG's general ones. This genome's genes are matched to them by orthology.
Class: Organismal Systems > Development and regeneration

The osteoclasts, multinucleared cells originating from the hematopoietic monocyte-macrophage lineage, are responsible for bone resorption. Osteoclastogenesis is mainly regulated by signaling pathways activated by RANK and immune receptors, whose ligands are expressed on the surface of osteoblasts. Signaling from RANK changes gene expression patterns through transcription factors like NFATc1 and characterizes the active osteoclast.

Interactions and regulation (reference wiring, genes placed by orthology):
* CSF1 activates CSF1R.
* CSF1R indirectly activates GRB2 and PIK3R2 group (PIK3R2, PIK3R1, PIK3R3, PIK3CD, PIK3CB, PIK3CA).
* GRB2 indirectly activates MAPK3/MAPK1.
* PIK3R2 group indirectly activates AKT1/AKT2/AKT3.
* IFNG activates IFNGR1/IFNGR2.
* IFNGR1/IFNGR2 indirectly activates STAT1.
* STAT1 indirectly inhibits TRAF6/TRAF2.
* TRAF6/TRAF2 activates the complex of MAP3K7 + TAB1/TAB2.
* TRAF6/TRAF2 binds LCK/FYN and GAB2.
* TRAF6/TRAF2 indirectly activates RAC1/129024652 [RAC1] and MAP3K14.
* LCK/FYN indirectly activates PIK3R2 group.
* MAP3K14 activates CHUK by phosphorylation.
* CHUK activates NFKB2 by phosphorylation.
* NFKB2 induces expression of NFATC1 and IFNB1.
* GAB2 binds PLCG2.
* RAC1/129024652 [RAC1] activates NOX1 group (NOX1, CYBA, NCF2, NCF1, NCF4).
* IL1A/IL1B activates IL1R1.
* IL1R1 indirectly activates TRAF6/TRAF2.
* CYLD inhibits TRAF6/TRAF2.
* CYLD binds SQSTM1.
* SQSTM1 binds TRAF6/TRAF2.
* TNF activates TNFRSF1A.
* TNFRSF1A activates TRAF6/TRAF2.
* TGFB1/TGFB2 activates TGFBR1/TGFBR2.
* TNFRSF11B inhibits TNFSF11.
* TNFSF11 activates TNFRSF11A.
* TNFRSF11A activates TRAF6/TRAF2.
* TNFRSF11A indirectly activates BTK/TEC.
* TNFRSF11A indirectly activates FCGR1A group (FCGR1A, FCGR2A, FCGR2B, 129036148 [FCGR3]) and TYROBP by phosphorylation.
* BTK/TEC activates PLCG2 by phosphorylation.
* BTK/TEC binds BLNK/LCP2.
* BLNK/LCP2 binds PLCG2.
* FHL2 inhibits TRAF6/TRAF2.
* MAP3K7 indirectly activates MAP2K1, MAP2K6 and MAP2K7 by phosphorylation.
* MAP3K7 activates IKBKB by phosphorylation.
* IKBKB phosphorylates NFKBIA.
* NFKBIA dissociates from NFKB1/RELA.
* NFKB1/RELA induces expression of NFATC1 and IFNB1.
* MAP2K6 activates MAPK12 group (MAPK12, MAPK11, MAPK14, MAPK13) by phosphorylation.
* MAPK12 group activates FOS group (FOS, FOSL1, FOSL2, FOSB, JUN, JUND, JUNB) by phosphorylation.
* FOS group induces expression of NFATC1, IFNB1, CTSK, ACP5, CALCR and ITGB3.
* MAP2K7 activates MAPK10/MAPK9/MAPK8 by phosphorylation.
* MAPK10/MAPK9/MAPK8 activates FOS group by phosphorylation.
* The complex of OSCAR group (OSCAR, LILRA2, LILRB1, LILRA1, LILRB4, LILRA4, LILRA5, LILRB5, 129020024 [LILR], 129020029 [LILR], 129021111 [LILR], 129021229 [LILR], 134738881 [LILR]) + FCGR1A group binds SYK.
* SYK activates BLNK/LCP2 by phosphorylation.
* The complex of TREM2 group (TREM2, SIRPG, 129021593 [SIRPA_B1_G], 129021974 [SIRPA_B1_G], 129022062 [SIRPA_B1_G], 129023523 [SIRPA_B1_G]) + TYROBP binds SYK.
* Hydrogen peroxide indirectly activates MAPK12 group and MAPK10/MAPK9/MAPK8.
* PPP3CA group (PPP3CA, PPP3CC, PPP3CB, PPP3R1, PPP3R2) activates NFATC1 by dephosphorylation.
* NFATC1 induces expression of CTSK, ACP5, CALCR and ITGB3.
* IFNB1 activates IFNAR1/IFNAR2.
* IFNAR1/IFNAR2 binds JAK1/TYK2.
* JAK1/TYK2 activates STAT1/STAT2 by phosphorylation.
* STAT1/STAT2 binds IRF9.
* IRF9 indirectly inhibits FOS.
* SOCS1/SOCS3 binds JAK1/TYK2.
* CAMK4 activates CREB1 by phosphorylation.
* CREB1 induces expression of CTSK, ACP5, CALCR, ITGB3 and FOS.
* PPARG induces expression of FOS.

Genes:
* PIK3CD (129008277): (RefSeq) phosphatidylinositol 4,5-bisphosphate 3-kinase catalytic subunit delta isoform isoform X1 [K00922; EC 2.7.1.153]
* PIK3CB (129033450): (RefSeq) phosphatidylinositol 4,5-bisphosphate 3-kinase catalytic subunit beta isoform isoform X1 [K00922; EC 2.7.1.153]
* PIK3CA (129034089): (RefSeq) phosphatidylinositol 4,5-bisphosphate 3-kinase catalytic subunit alpha isoform [K00922; EC 2.7.1.153]
* CTSK (129029729): (RefSeq) cathepsin K [K01371; EC 3.4.22.38]
* NFKB1 (129034831): nuclear factor NF-kappa-B p105 subunit [K02580]
* PIK3R2 (129020276): phosphoinositide-3-kinase regulatory subunit alpha/beta/delta [K02649]
* PIK3R1 (129036613): phosphoinositide-3-kinase regulatory subunit alpha/beta/delta [K02649]
* PIK3R3 (129037454): phosphoinositide-3-kinase regulatory subunit alpha/beta/delta [K02649]
* TNF (129038427): (RefSeq) tumor necrosis factor isoform X1 [K03156]
* TNFRSF1A (129009762): tumor necrosis factor receptor superfamily member 1A [K03158]
* TRAF2 (129044456): (RefSeq) TNF receptor-associated factor 2 isoform X1 [K03173; EC 2.3.2.27]
* TRAF6 (129007610): (RefSeq) TNF receptor-associated factor 6 [K03175; EC 2.3.2.27]
* PPP3CA (129034686): (RefSeq) protein phosphatase 3 catalytic subunit alpha isoform X1 [K04348; EC 3.1.3.16]
* PPP3CC (129042332): (RefSeq) serine/threonine-protein phosphatase 2B catalytic subunit gamma isoform isoform X1 [K04348; EC 3.1.3.16]
* PPP3CB (129045259): (RefSeq) serine/threonine-protein phosphatase 2B catalytic subunit beta isoform isoform X1 [K04348; EC 3.1.3.16]
* GRB2 (129016725): growth factor receptor-bound protein 2 [K04364]
* MAP2K1 (129014430): (RefSeq) dual specificity mitogen-activated protein kinase kinase 1 [K04368; EC 2.7.12.2]
* MAPK3 (129015849): (RefSeq) mitogen-activated protein kinase 3 [K04371; EC 2.7.11.24]
* MAPK1 (129022833): (RefSeq) mitogen-activated protein kinase 1 [K04371; EC 2.7.11.24]
* FOS (129012966): proto-oncogene protein c-fos [K04379]
* IL1A (129030332): (RefSeq) interleukin-1 alpha [K04383]
* IL1R1 (129030563): interleukin 1 receptor type I [K04386]
* TGFBR2 (129033317): (RefSeq) TGF-beta receptor type-2 isoform X1 [K04388; EC 2.7.11.30]
* 129024652: Ras-related C3 botulinum toxin substrate 1 [K04392]
* RAC1 (129041044): Ras-related C3 botulinum toxin substrate 1 [K04392]
* TAB1 (129023439): TAK1-binding protein 1 [K04403]
* TAB2 (129038270): TAK1-binding protein 2 [K04404]
* MAP3K7 (129038524): (RefSeq) mitogen-activated protein kinase kinase kinase 7 isoform X1 [K04427; EC 2.7.11.25]
* MAP2K7 (129019845): (RefSeq) dual specificity mitogen-activated protein kinase kinase 7 isoform X1 [K04431; EC 2.7.12.2]
* MAP2K6 (129016958): (RefSeq) dual specificity mitogen-activated protein kinase kinase 6 isoform X1 [K04433; EC 2.7.12.2]
* MAPK10 (129035125): (RefSeq) mitogen-activated protein kinase 10 isoform X1 [K04440; EC 2.7.11.24]
* MAPK9 (129036749): (RefSeq) mitogen-activated protein kinase 9 isoform X1 [K04440; EC 2.7.11.24]
* MAPK8 (129045142): (RefSeq) mitogen-activated protein kinase 8 isoform X1 [K04440; EC 2.7.11.24]
* MAPK12 (129023434): (RefSeq) mitogen-activated protein kinase 12 isoform X7 [K04441; EC 2.7.11.24]
* MAPK11 (129023436): (RefSeq) mitogen-activated protein kinase 11 isoform X1 [K04441; EC 2.7.11.24]
* MAPK14 (129038359): (RefSeq) mitogen-activated protein kinase 14 isoform X2 [K04441; EC 2.7.11.24]
* MAPK13 (129038547): (RefSeq) mitogen-activated protein kinase 13 isoform X1 [K04441; EC 2.7.11.24]
* NFATC1 (129018951): nuclear factor of activated T-cells, cytoplasmic 1 [K04446]
* JUN (129036837): transcription factor AP-1 [K04448]
* JUND (129020768): transcription factor jun-D [K04449]
* AKT1 (129012311): (RefSeq) RAC-alpha serine/threonine-protein kinase isoform X1 [K04456; EC 2.7.11.1]
* AKT2 (129019700): (RefSeq) RAC-beta serine/threonine-protein kinase isoform X1 [K04456; EC 2.7.11.1]
* AKT3 (129043915): (RefSeq) RAC-gamma serine/threonine-protein kinase isoform X1 [K04456; EC 2.7.11.1]
* MAP3K14 (129018414): (RefSeq) mitogen-activated protein kinase kinase kinase 14 [K04466; EC 2.7.11.25]
* CHUK (129006790): (RefSeq) inhibitor of nuclear factor kappa-B kinase subunit alpha isoform X1 [K04467; EC 2.7.11.10]
* NFKB2 (129006748): nuclear factor of kappa light polypeptide gene enhancer in B-cells 2 [K04469]
* FOSL1 (129008404): fos-like antigen 1 [K04502]
* IL1B (129030333): (RefSeq) interleukin-1 beta [K04519]
* CALCR (129040611): calcitonin receptor isoform X1 [K04576]
* TGFBR1 (129044111): (RefSeq) TGF-beta receptor type-1 isoform X1 [K04674; EC 2.7.11.30]
* IFNG (129010659): (RefSeq) interferon gamma [K04687]
* IRF9 (129012854): interferon regulatory factor 9 [K04693]
* SOCS1 (129015519): suppressor of cytokine signaling 1 [K04694]
* SOCS3 (129016900): suppressor of cytokine signaling 3 [K04696]
* NFKBIA (129013001): NF-kappa-B inhibitor alpha [K04734]
* RELA (129008417): transcription factor p65 [K04735]
* ITPR1 (129033652): (RefSeq) inositol 1,4,5-trisphosphate receptor type 1 isoform X1 [K04958]
* ITPR2 (129009721): inositol 1,4,5-triphosphate receptor type 2 [K04959]
* ITPR3 (129037908): (RefSeq) inositol 1,4,5-trisphosphate receptor type 3 isoform X4 [K04960]
* CSF1R (129036499): (RefSeq) macrophage colony-stimulating factor 1 receptor [K05090; EC 2.7.10.1]
* IFNAR1 (129022266): interferon receptor 1 [K05130]
* IFNAR2 (129022264): interferon receptor 2 [K05131]
* IFNGR1 (129038552): interferon gamma receptor 1 [K05132]
* IFNGR2 (129022516): interferon gamma receptor 2 [K05133]
* TNFRSF11A (129019034): tumor necrosis factor receptor superfamily member 11A [K05147]
* TNFRSF11B (129041965): tumor necrosis factor receptor superfamily member 11B [K05148]
* IFNB1 (129044486): (RefSeq) interferon beta [K05415]
* CSF1 (129007374): (RefSeq) macrophage colony-stimulating factor 1 [K05453]
* TNFSF11 (129011568): (RefSeq) tumor necrosis factor ligand superfamily member 11 isoform X1 [K05473]
* FYN (129038269): (RefSeq) tyrosine-protein kinase Fyn isoform X1 [K05703; EC 2.7.10.2]
* ATP2A2 (129010099): (RefSeq) sarcoplasmic/endoplasmic reticulum calcium ATPase 2 isoform X1 [K05853; EC 7.2.2.10]
* ATP2A1 (129015819): (RefSeq) sarcoplasmic/endoplasmic reticulum calcium ATPase 1 isoform X1 [K05853; EC 7.2.2.10]
* ATP2A3 (129018097): (RefSeq) sarcoplasmic/endoplasmic reticulum calcium ATPase 3 isoform X1 [K05853; EC 7.2.2.10]
* SYK (129043982): (RefSeq) tyrosine-protein kinase SYK isoform X1 [K05855; EC 2.7.10.2]
* LCK (129020410): (RefSeq) tyrosine-protein kinase Lck isoform X1 [K05856; EC 2.7.10.2]
* PLCG2 (129015232): (RefSeq) 1-phosphatidylinositol 4,5-bisphosphate phosphodiesterase gamma-2 isoform X1 [K05859; EC 3.1.4.11]
* CAMK4 (129036632): (RefSeq) calcium/calmodulin-dependent protein kinase type IV isoform X1 [K05869; EC 2.7.11.17]
* CREB1 (129031993): cyclic AMP-responsive element-binding protein 1 [K05870]
* PPP3R1 (129026779): (RefSeq) calcineurin subunit B type 1 [K06268]
* PPP3R2 (129044302): (RefSeq) calcineurin subunit B type 2 [K06268]
* 129036148: low affinity immunoglobulin gamma Fc receptor III [K06463]
* FCGR2A (129036184): low affinity immunoglobulin gamma Fc receptor II-a [K06472]
* ITGB3 (129017920): integrin beta 3 [K06493]
* FCGR1A (129028589): high affinity immunoglobulin gamma Fc receptor I [K06498]
* LILRA2 (129020020): leukocyte immunoglobulin-like receptor [K06512]
* LILRB1 (129020021): leukocyte immunoglobulin-like receptor [K06512]
* LILRA1 (129020022): leukocyte immunoglobulin-like receptor [K06512]
* LILRB4 (129020023): leukocyte immunoglobulin-like receptor [K06512]
* 129020024: leukocyte immunoglobulin-like receptor [K06512]
* 129020029: leukocyte immunoglobulin-like receptor [K06512]
* 129021111: leukocyte immunoglobulin-like receptor [K06512]
* 129021229: leukocyte immunoglobulin-like receptor [K06512]
* LILRA4 (129021230): leukocyte immunoglobulin-like receptor [K06512]
* LILRA5 (129021231): leukocyte immunoglobulin-like receptor [K06512]
* LILRB5 (129021234): leukocyte immunoglobulin-like receptor [K06512]
* 134738881: leukocyte immunoglobulin-like receptor [K06512]
* 129021593: signal-regulatory protein alpha/beta1/gamma [K06551]
* 129021974: signal-regulatory protein alpha/beta1/gamma [K06551]
* 129022062: signal-regulatory protein alpha/beta1/gamma [K06551]
* SIRPG (129022064): signal-regulatory protein alpha/beta1/gamma [K06551]
* 129023523: signal-regulatory protein alpha/beta1/gamma [K06551]
* IKBKB (129043119): (RefSeq) inhibitor of nuclear factor kappa-B kinase subunit beta isoform X2 [K07209; EC 2.7.11.10]
* IKBKG (129023798): inhibitor of nuclear factor kappa-B kinase subunit gamma [K07210]
* LCP2 (129036817): lymphocyte cytosolic protein 2 [K07361]
* TEC (129035060): (RefSeq) tyrosine-protein kinase Tec isoform X1 [K07364; EC 2.7.10.2]
* BTK (129024908): (RefSeq) tyrosine-protein kinase BTK [K07370; EC 2.7.10.2]
* BLNK (129006424): B-cell linker protein [K07371]
* TYROBP (129019532): TYRO protein tyrosine kinase binding protein [K07992]
* NOX1 (129024516): NADPH oxidase 1 [K08008]
* CYBA (129015797): cytochrome b-245, alpha polypeptide [K08009]
* NCF2 (129009804): neutrophil cytosolic factor 2 [K08010]
* NCF1 (129041221): neutrophil cytosolic factor 1 [K08011]
* NCF4 (129023590): neutrophil cytosolic factor 4 [K08012]
* GAB2 (129007257): GRB2-associated-binding protein 2 [K08091]
* PPARG (129032700): peroxisome proliferator-activated receptor gamma [K08530]
* CYLD (129015292): (RefSeq) ubiquitin carboxyl-terminal hydrolase CYLD [K08601; EC 3.4.19.12]
* JUNB (129020186): transcription factor jun-B [K09028]
* FOSB (129019988): protein FosB [K09029]
* FOSL2 (129030115): fos-like antigen 2 [K09030]
* SPI1 (129008014): transcription factor PU.1 [K09438]
* MITF (129033664): microphthalmia-associated transcription factor [K09455]
* JAK1 (129034648): (RefSeq) tyrosine-protein kinase JAK1 isoform X1 [K11217; EC 2.7.10.2]
* TYK2 (129020074): (RefSeq) non-receptor tyrosine-protein kinase TYK2 isoform X3 [K11219; EC 2.7.10.2]
* STAT1 (129031864): signal transducer and activator of transcription 1 [K11220]
* STAT2 (129010795): signal transducer and activator of transcription 2 [K11221]
* FCGR2B (129036201): low affinity immunoglobulin gamma Fc receptor II-b [K12560]
* TGFB1 (129021011): (RefSeq) transforming growth factor beta-1 proprotein isoform X2 [K13375]
* TGFB2 (129007599): (RefSeq) transforming growth factor beta-2 proprotein isoform X2 [K13376]
* OSCAR (129019750): osteoclast-associated immunoglobulin-like receptor [K14377]
* TREM2 (129038265): triggering receptor expressed on myeloid cells 2 [K14378]
* ACP5 (129020124): (RefSeq) tartrate-resistant acid phosphatase type 5 isoform X1 [K14379; EC 3.1.3.2]
* FHL2 (129030853): four and a half LIM domains protein 2 [K14380]
* SQSTM1 (129037504): sequestosome 1 [K14381]
* NFATC2 (129021828): nuclear factor of activated T-cells, cytoplasmic 2 [K17332]
* TMEM64 (129042781): transmembrane protein 64 [K26770]
